MapMan bin: Protein biosynthesis > organelle machinery > plastidial ribosome biogenesis > small ribosomal subunit proteome > component uS4c
Species: Zea mays
Database: MapMan bin assignment (MapMan store resource 537)
Identifier: 17.6.2.3.4
Parent bin: Protein biosynthesis > organelle machinery > plastidial ribosome biogenesis > small ribosomal subunit proteome

Genes assigned to this bin (1):
- rps4 (ribosomal protein S4)
